GDP-alpha-D-mannose biosynthesis in Kushneria konosiri

Class: Nucleotide-sugar biosynthesis. Proteins placed by automatic annotation (unreviewed entries).

Sub-pathway: GDP-alpha-D-mannose from alpha-D-mannose 1-phosphate (GTP route)
Step 1 of 1: mannose-1-phosphate guanylyltransferase (EC 2.7.7.13). Genes: B9G99_01640 (A0A2Z2H3I6)
  alpha-D-mannose 1-phosphate + GTP + H(+) = GDP-alpha-D-mannose + diphosphate [RHEA:15229]
